Protein degradation > 26S proteasome > regulatory particle > ATPase subunits > RPT1 regulatory component
Galdieria sulphuraria, MapMan bin assignment (Mercator4 X4, Ensembl Plants 39)

Identifier: 19.2.2.1.1
Parent bin: Protein degradation > 26S proteasome > regulatory particle > ATPase subunits

Genes assigned to this bin (1):
- Gasu_21910 (AAA-type ATPase)
